Organism: Trochodendron aralioides
Source: MapMan bin assignment (PLAZA 5.0)

Genes assigned to this bin (1):
- TAR622G0260

MapMan bin: RNA processing > organelle machinery > pre-mRNA splicing > plastidial RNA splicing > group-II intron splicing > RNA helicase (ISE2)
Identifier: 16.11.4.1.1.3
Parent bin: RNA processing > organelle machinery > pre-mRNA splicing > plastidial RNA splicing > group-II intron splicing
